Organism: Cenchrus purpureus
Source: MapMan bin assignment (PLAZA 5.0)

Genes assigned to this bin (10):
GWHGAORA018784, GWHGAORA027902, GWHGAORA030380, GWHGAORA030370, GWHGAORA018786, GWHGAORA051833, GWHGAORA046028, GWHGAORA056325, GWHGAORA046036, GWHGAORA051831

MapMan bin: Chromatin organisation > chromatin structure > structure modulation > regulatory factor (DEK)
Identifier: 12.1.4.1
Parent bin: Chromatin organisation > chromatin structure > structure modulation
